Organism: Hydatigera taeniaeformis. Proteins placed by automatic annotation (unreviewed entries).

Sub-pathway: pyridoxal 5'-phosphate from pyridoxal
Step 1 of 1: pyridoxal kinase (EC 2.7.1.35). Genes: TTAC_LOCUS622 (A0A0R3WJ03)
  pyridoxal + ATP = pyridoxal 5'-phosphate + ADP + H(+) [RHEA:10224]
  pyridoxamine + ATP = pyridoxamine 5'-phosphate + ADP + H(+) [RHEA:25104]
  pyridoxine + ATP = pyridoxine 5'-phosphate + ADP + H(+) [RHEA:25108]

Not placed at a step:
Other members. Genes: TTAC_LOCUS10621 (A0A0R3XAR1)

Pathway: pyridoxal 5'-phosphate salvage (cofactor metabolism) in Hydatigera taeniaeformis.
